# Viral myocarditis - Hipposideros armiger (great roundleaf bat)
KEGG pathway hai05416
Organism: Hipposideros armiger (great roundleaf bat) (Eukaryotes > Animals > Mammals > Chiroptera)
Genes are placed on KEGG's reference pathway by orthology. The organism may not use every step.
Class: Human Diseases > Cardiovascular disease

Interactions and regulation (reference wiring, genes placed by orthology)
  Key: -> activation, -| inhibition, => induced expression, =| repressed expression, --- binding, -+- dissociation, ..> indirect effect, -/- lost interaction, ... state change.
  LAMA2/LAMA1 --- DAG1
  DAG1 --- DAG1
  DAG1 --- the complex of SGCD + SGCG/SGCZ + SGCB + SGCA/SGCE
  109373047 [MHC2] group (109373047 [MHC2], 109373106 [MHC2], 109373108 [MHC2], 109373109 [MHC2], 109376891 [MHC2], 109376893 [MHC2], 109376897 [MHC2], 109376898 [MHC2], 109377860 [MHC2], 109377861 [MHC2], 109377862 [MHC2], 109377863 [MHC2], 109377864 [MHC2], 109378145 [MHC2], 109378434 [MHC2], 109378436 [MHC2], 109378577 [MHC2], 109392411 [MHC2], 109392415 [MHC2]) -> 109378262 [TRBV]
  CD55 -> FYN; ABL1/ABL2 (indirect effect)
  FYN -> CAV1 (phosphorylation)
  ABL1/ABL2 -> RAC1/RAC2/RAC3
  SSPN --- the complex of SGCD + SGCG/SGCZ + SGCB + SGCA/SGCE
  CAV3 --- NOS1
  NOS1 --- the complex of SNTA1/SNTB2/SNTB1 + DTNA
  CD40LG -> CD40
  109373056 [MHC1] group (109373056 [MHC1], 109373110 [MHC1], 109376695 [MHC1], 109376696 [MHC1], 109376701 [MHC1], 109377607 [MHC1], 109377608 [MHC1], 109377610 [MHC1], 109377720 [MHC1], 109377721 [MHC1], 109377928 [MHC1], 109377929 [MHC1], 109378301 [MHC1], 109378398 [MHC1], 109378610 [MHC1], 109378624 [MHC1]) -> 109378262 [TRBV]
  CD80/CD86 -> CD28
  ICAM1 -> ITGAL/ITGB2
  CASP8 -> BID
  BID -> CYCS/109393551 [CYC] (indirect effect)
  CYCS/109393551 [CYC] -> CASP9
  CASP9 -> CASP3

Genes
  CASP3 (109395706): caspase-3 isoform X1 [K02187; EC 3.4.22.56]
  CD40 (109379888): tumor necrosis factor receptor superfamily member 5 isoform X1 [K03160]
  CD40LG (109396161): CD40 ligand [K03161]
  EIF4G2 (109390135): eukaryotic translation initiation factor 4 gamma 2 [K03260]
  EIF4G3 (109395565): eukaryotic translation initiation factor 4 gamma 3 isoform X1 [K03260]
  EIF4G1 (109396716): eukaryotic translation initiation factor 4 gamma 1 isoform X1 [K03260]
  CD55 (109374502): complement decay-accelerating factor [K04006]
  RAC1 (109380150): ras-related C3 botulinum toxin substrate 1 [K04392]
  CASP8 (109379228): caspase-8 [K04398; EC 3.4.22.61]
  CASP9 (109381302): caspase-9 isoform X1 [K04399; EC 3.4.22.62]
  CCND1 (109389297): G1/S-specific cyclin-D1 isoform X1 [K04503]
  BID (109373303): BH3-interacting domain death agonist [K04726]
  CD80 (109388468): T-lymphocyte activation antigen CD80 [K05412]
  CD86 (109386841): T-lymphocyte activation antigen CD86 isoform X1 [K05413]
  LAMA2 (109375466): laminin, alpha 1/2 [K05637]
  LAMA1 (109377451): laminin subunit alpha-1 [K05637]
  ACTB (109380220): actin, cytoplasmic 1 [K05692]
  ACTG1 (109393048): actin, cytoplasmic 2 [K05692]
  FYN (109384758): tyrosine-protein kinase Fyn isoform X1 [K05703; EC 2.7.10.2]
  ITGAL (109374220): integrin alpha-L isoform X1 [K05718]
  DAG1 (109376050): dystroglycan [K06265]
  CAV1 (109389343): caveolin-1 isoform X1 [K06278]
  ITGB2 (109372101): integrin beta-2 [K06464]
  CD28 (109393950): CD28 antigen [K06470]
  ICAM1 (109391654): intercellular adhesion molecule 1 [K06490]
  ABL1 (109380669): tyrosine-protein kinase ABL1 isoform X1 [K06619; EC 2.7.10.2]
  109373056: HLA class I histocompatibility antigen, B-73 alpha chain-like [K06751]
  109373110: HLA class I histocompatibility antigen, B-67 alpha chain-like [K06751]
  109376695: class I histocompatibility antigen, Gogo-B*0102 alpha chain-like [K06751]
  109376696: patr class I histocompatibility antigen, A-2 alpha chain-like [K06751]
  109376701: HLA class I histocompatibility antigen, B-37 alpha chain-like isoform X1 [K06751]
  109377607: patr class I histocompatibility antigen, A-126 alpha chain-like [K06751]
  109377608: patr class I histocompatibility antigen, A-126 alpha chain-like isoform X1 [K06751]
  109377610: HLA class I histocompatibility antigen, A-30 alpha chain-like isoform X1 [K06751]
  109377720: HLA class I histocompatibility antigen, A-30 alpha chain-like [K06751]
  109377721: patr class I histocompatibility antigen, A-126 alpha chain-like [K06751]
  109377928: patr class I histocompatibility antigen, A-126 alpha chain-like [K06751]
  109377929: popy Class I histocompatibility antigen, A-1 alpha chain-like [K06751]
  109378301: class I histocompatibility antigen, Gogo-A*0201 alpha chain-like [K06751]
  109378398: class I histocompatibility antigen, Gogo-B*0101 alpha chain-like [K06751]
  109378610: HLA class I histocompatibility antigen, B-46 alpha chain-like [K06751]
  109378624: HLA class I histocompatibility antigen, B-15 alpha chain-like isoform X1 [K06751]
  109373047: MHC class II antigen [K06752]
  109373106: MHC class II antigen [K06752]
  109373108: MHC class II antigen [K06752]
  109373109: MHC class II antigen [K06752]
  109376891: MHC class II antigen [K06752]
  109376893: MHC class II antigen [K06752]
  109376897: MHC class II antigen [K06752]
  109376898: MHC class II antigen [K06752]
  109377860: MHC class II antigen [K06752]
  109377861: MHC class II antigen [K06752]
  109377862: MHC class II antigen [K06752]
  109377863: MHC class II antigen [K06752]
  109377864: MHC class II antigen [K06752]
  109378145: MHC class II antigen [K06752]
  109378434: MHC class II antigen [K06752]
  109378436: MHC class II antigen [K06752]
  109378577: MHC class II antigen [K06752]
  109392411: MHC class II antigen [K06752]
  109392415: MHC class II antigen [K06752]
  CXADR (109391720): coxsackievirus and adenovirus receptor [K06788]
  PRF1 (109371571): perforin 1 [K07818]
  RAC2 (109394502): ras-related C3 botulinum toxin substrate 2 [K07860]
  RAC3 (109393041): ras-related C3 botulinum toxin substrate 3 isoform X1 [K07861]
  CYCS (109381354): cytochrome c [K08738]
  109393551: cytochrome c [K08738]
  ABL2 (109384874): Abelson tyrosine-protein kinase 2 isoform X1 [K08887; EC 2.7.10.2]
  109378262: T-cell receptor beta chain V region [K10785]
  SGCD (109388913): delta-sarcoglycan [K12563]
  SGCG (109387501): gamma-sarcoglycan [K12564]
  SGCA (109380838): alpha-sarcoglycan [K12565]
  SGCB (109373369): beta-sarcoglycan [K12566]
  CAV3 (109387266): caveolin-3 [K12959]
  NOS1 (109382238): nitric oxide synthase, brain [K13240; EC 1.14.13.39]
  109393614: myosin-6-like [K17751]
  SSPN (109372320): sarcospan [K22194]
  SNTA1 (109377240): alpha-syntrophin [K24063]
  SNTB2 (109388764): beta-syntrophin [K24064]
  SNTB1 (109395085): beta-syntrophin [K24064]
  DTNA (109387896): dystrobrevin alpha [K26998]
  SGCE (109371952): epsilon-sarcoglycan [K27061]
  SGCZ (109387233): zeta-sarcoglycan [K27062]
